Pathway: Pinene, camphor and geraniol degradation - Pseudomonas tolaasii
KEGG pathway ptol00907
Organism: Pseudomonas tolaasii (Prokaryotes > Bacteria > other Gammaproteobacteria > Pseudomonas)
Projected from a reference pathway through KEGG orthologs, so not all of it need apply to this organism.
Only part of this genome's gene assignments is listed here.
Class: Metabolism > Metabolism of terpenoids and polyketides

[Reactions]
* Geranoyl-CoA => 3-(4-Methylpent-3-en-1-yl)pent-2-enedioyl-CoA. ATP + Geranoyl-CoA + HCO3- <=> ADP + Orthophosphate + 3-(4-Methylpent-3-en-1-yl)pent-2-enedioyl-CoA (R03494, EC 6.4.1.5). Catalysed by geranyl-CoA carboxylase alpha subunit: I7845_20335.
* 3-(4-Methylpent-3-en-1-yl)pent-2-enedioyl-CoA => 3-Hydroxy-3-(4-methylpent-3-en-1-yl)glutaryl-CoA. 3-Hydroxy-3-(4-methylpent-3-en-1-yl)glutaryl-CoA <=> 3-(4-Methylpent-3-en-1-yl)pent-2-enedioyl-CoA + H2O (R03493, EC 4.2.1.57). Catalysed by isohexenylglutaconyl-CoA hydratase: I7845_20330.
* 3-Hydroxy-3-(4-methylpent-3-en-1-yl)glutaryl-CoA => 7-Methyl-3-oxo-6-octenoyl-CoA. 3-Hydroxy-3-(4-methylpent-3-en-1-yl)glutaryl-CoA <=> 7-Methyl-3-oxo-6-octenoyl-CoA + Acetate (R08090, EC 4.1.3.4). Catalysed by hydroxymethylglutaryl-CoA lyase: I7845_07010, I7845_18320.
* 7-Methyl-3-oxo-6-octenoyl-CoA => 5-Methylhex-4-enoyl-CoA. 7-Methyl-3-oxo-6-octenoyl-CoA + CoA <=> 5-Methylhex-4-enoyl-CoA + Acetyl-CoA (R08091, EC 2.3.1.16). Catalysed by acetyl-CoA acyltransferase: I7845_19950.
* (2E)-5-Methylhexa-2,4-dienoyl-CoA => 3-Hydroxy-5-methylhex-4-enoyl-CoA. (2E)-5-Methylhexa-2,4-dienoyl-CoA + H2O <=> 3-Hydroxy-5-methylhex-4-enoyl-CoA (R08093, EC 4.2.1.17). Catalysed by enoyl-CoA hydratase: I7845_14200; 3-hydroxyacyl-CoA dehydrogenase / enoyl-CoA hydratase / 3-hydroxybutyryl-CoA epimerase: I7845_21720; 3-hydroxyacyl-CoA dehydrogenase / enoyl-CoA hydratase / 3-hydroxybutyryl-CoA epimerase / enoyl-CoA isomerase: fadB (I7845_07670).
* 3-Hydroxy-5-methylhex-4-enoyl-CoA => 5-Methyl-3-oxo-4-hexenoyl-CoA. 3-Hydroxy-5-methylhex-4-enoyl-CoA + NAD+ <=> 5-Methyl-3-oxo-4-hexenoyl-CoA + NADH + H+ (R08094, EC 1.1.1.35). Catalysed by 3-hydroxyacyl-CoA dehydrogenase / enoyl-CoA hydratase / 3-hydroxybutyryl-CoA epimerase: I7845_21720; 3-hydroxyacyl-CoA dehydrogenase / enoyl-CoA hydratase / 3-hydroxybutyryl-CoA epimerase / enoyl-CoA isomerase: fadB.
* 5-Methyl-3-oxo-4-hexenoyl-CoA => 3-Methylcrotonyl-CoA. 5-Methyl-3-oxo-4-hexenoyl-CoA + CoA <=> 3-Methylcrotonyl-CoA + Acetyl-CoA (R08095, EC 2.3.1.16). Catalysed by acetyl-CoA acyltransferase: I7845_19950.
* cis-2-Methyl-5-isopropylhexa-2,5-dienoyl-CoA => 3-Hydroxy-2,6-dimethyl-5-methylene-heptanoyl-CoA. cis-2-Methyl-5-isopropylhexa-2,5-dienoyl-CoA + H2O <=> 3-Hydroxy-2,6-dimethyl-5-methylene-heptanoyl-CoA (R06411, EC 4.2.1.17). Catalysed by enoyl-CoA hydratase: I7845_14200; 3-hydroxyacyl-CoA dehydrogenase / enoyl-CoA hydratase / 3-hydroxybutyryl-CoA epimerase: I7845_21720; 3-hydroxyacyl-CoA dehydrogenase / enoyl-CoA hydratase / 3-hydroxybutyryl-CoA epimerase / enoyl-CoA isomerase: fadB.
* trans-2-Methyl-5-isopropylhexa-2,5-dienoyl-CoA => 3-Hydroxy-2,6-dimethyl-5-methylene-heptanoyl-CoA. trans-2-Methyl-5-isopropylhexa-2,5-dienoyl-CoA + H2O <=> 3-Hydroxy-2,6-dimethyl-5-methylene-heptanoyl-CoA (R06412, EC 4.2.1.17). Catalysed by enoyl-CoA hydratase: I7845_14200; 3-hydroxyacyl-CoA dehydrogenase / enoyl-CoA hydratase / 3-hydroxybutyryl-CoA epimerase: I7845_21720; 3-hydroxyacyl-CoA dehydrogenase / enoyl-CoA hydratase / 3-hydroxybutyryl-CoA epimerase / enoyl-CoA isomerase: fadB.
* Citronellate => Citronellyl-CoA. Citronellate + CoA + ATP <=> Citronellyl-CoA + AMP + Diphosphate (R08088, EC 6.2.1.-). Catalysed by citronellyl-CoA synthetase: I7845_20025.
* Citronellyl-CoA => Geranoyl-CoA. Citronellyl-CoA + Acceptor <=> Geranoyl-CoA + Reduced acceptor (R08089, EC 1.3.99.-). Catalysed by citronellyl-CoA dehydrogenase: atuD (I7845_20325).
